Amino acids and related molecules in Brevibacterium linens SMQ 1335
Subsystem of EMBL GEMs Brevibacterium linens SMQ 1335, a genome-scale metabolic model of Brevibacterium linens SMQ 1335. It holds 11 reactions and 8 genes.
The model file names no subsystems; reactions are grouped by the subsystem or pathway that their identifiers have in BiGG, VMH, KEGG or MetaCyc, so a group may be only a fragment of its pathway.

reaction | equation | compartment | EC | gene rule | PMID
Acetylornithine deacetylase | N2-Acetyl-L-ornithine + H2O → Acetate + L Ornithine | cytosol | 3.5.1.14, 3.5.1.16 | WP_083248740.1 | -
N6 acetyl LL 2 6 diaminoheptanedioate amidohydrolase | H2O + N6 Acetyl LL 2 6 diaminopimelate ⇌ LL-2,6-Diaminoheptanedioate + Acetate | cytosol | - | WP_009885238.1 | -
Ornithine transacetylase | N2-Acetyl-L-ornithine + L-Glutamate ⇌ N-Acetyl-L-glutamate + L Ornithine | cytosol | 2.3.1.35 | - | -
Tetrahydrodipicolinate acetyltransferase | Acetyl-CoA + H2O + 2,3,4,5-Tetrahydrodipicolinate → Coenzyme A + N Acetyl L 2 amino 6 oxopimelate | cytosol | 2.3.1.-, 2.3.1.89 | - | -
Acetyl L L diaminopimelate aminotransferase | L-Glutamate + N Acetyl L 2 amino 6 oxopimelate → 2-Oxoglutarate + N6 Acetyl LL 2 6 diaminopimelate | cytosol | - | WP_069599290.1 | -
Gamma glutamyltransferase | Reduced glutathione + H2O ⇌ Cys-Gly + L-Glutamate | extracellular space | 3.4.19, 3.4.19.13 | WP_069601223.1 | -
Imidazolonepropionase | H2O + 4-Imidazolone-5-propanoate → N-Formimidoyl-L-glutamate | cytosol | 3.5.2, 3.5.2.7 | WP_069599303.1 | -
Phosphoribosyl AMP cyclohydrolase | H+ + H2O + 1-(5-Phosphoribosyl)-AMP → 1-(5-Phosphoribosyl)-5-[(5-phosphoribosylamino)methylideneamino]imidazole-4-carboxamide | cytosol | 3.5.4.19 | WP_009881404.1 | -
Tryptophanase  L cysteine | L-Cysteine + H2O → H+ + Hydrogen sulfide + Ammonium + Pyruvate | cytosol | 4.4.1.1, 4.4.1.28, 4.4.1.8 | WP_069600830.1 | -
L methionine S oxide reductase  trdrd | Reduced thioredoxin + L Methionine S oxide → H2O + L-Methionine + Oxidized thioredoxin | cytosol | 1.8.4.13, 1.8.4.14 | WP_009883388.1 | -
L methionine S oxide reductase  H2O2 | Hydrogen peroxide + L-Methionine → H2O + L Methionine S oxide | cytosol | - | WP_009883388.1 | -

Genes: WP_083248740.1, WP_009885238.1, WP_069599290.1, WP_069601223.1, WP_069599303.1, WP_009883388.1, WP_009881404.1, WP_069600830.1